Pathway: Fluorobenzoate degradation - Citrobacter portucalensis
KEGG pathway cpot00364
Organism: Citrobacter portucalensis (Prokaryotes > Bacteria > Enterobacteria > Citrobacter)
Derived from the reference map by orthology, which does not show that the pathway is active here.
Class: Metabolism > Xenobiotics biodegradation and metabolism

Reactions
* 5-Fluoromuconolactone => 2-Maleylacetate. 5-Fluoromuconolactone + H2O <=> 2-Maleylacetate + Hydrofluoric acid (R08120, EC 3.1.1.45). Catalysed by carboxymethylenebutenolidase: FOB25_10860, FOB25_15170.
* 4-Fluoromuconolactone => 2-Maleylacetate. 4-Fluoromuconolactone + H2O <=> 2-Maleylacetate + Hydrofluoric acid (R08121, EC 3.1.1.45). Catalysed by carboxymethylenebutenolidase: FOB25_10860, FOB25_15170.
